Organism: Microbacterium oryzae. Proteins placed by automatic annotation (unreviewed entries).

Sub-pathway: (S)-dihydroorotate from bicarbonate
Step 1 of 3: carbamoyl-phosphate synthase (glutamine-hydrolyzing) (EC 6.3.5.5); glutaminase (EC 3.5.1.2). Genes: carA (D7D94_03880, A0A6I6E2C5)
  hydrogencarbonate + L-glutamine + 2 ATP + H2O = carbamoyl phosphate + L-glutamate + 2 ADP + phosphate + 2 H(+) [RHEA:18633]
  L-glutamine + H2O = L-glutamate + NH4(+) [RHEA:15889]
Step 1 of 3: carbamoyl-phosphate synthase (glutamine-hydrolyzing) (EC 6.3.5.5); carbamoyl-phosphate synthase (ammonia) (EC 6.3.4.16). Genes: carB (D7D94_03875, A0A6I6DS51)
  hydrogencarbonate + L-glutamine + 2 ATP + H2O = carbamoyl phosphate + L-glutamate + 2 ADP + phosphate + 2 H(+) [RHEA:18633]
  hydrogencarbonate + NH4(+) + 2 ATP = carbamoyl phosphate + 2 ADP + phosphate + 2 H(+) [RHEA:18029]
Step 2 of 3: aspartate carbamoyltransferase (EC 2.1.3.2). Genes: pyrB (D7D94_03895, A0A6I6E362)
  carbamoyl phosphate + L-aspartate = N-carbamoyl-L-aspartate + phosphate + H(+) [RHEA:20013]
Step 3 of 3: dihydroorotase (EC 3.5.2.3). Genes: pyrC (D7D94_03890, A0A6I6DZ24)
  (S)-dihydroorotate + H2O = N-carbamoyl-L-aspartate + H(+) [RHEA:24296]

Sub-pathway: orotate from (S)-dihydroorotate (quinone route)
Step 1 of 1: dihydroorotate dehydrogenase (quinone) (EC 1.3.5.2). Genes: pyrD (D7D94_05485, A0A6I6E342)
  (S)-dihydroorotate + a quinone = orotate + a quinol [RHEA:30187]

Sub-pathway: UMP from orotate
Step 1 of 2: orotate phosphoribosyltransferase (EC 2.4.2.10). Genes: pyrE (D7D94_10270, A0A6I6DSS9)
  orotidine 5'-phosphate + diphosphate = orotate + 5-phospho-alpha-D-ribose 1-diphosphate [RHEA:10380]
Step 2 of 2: orotidine-5'-phosphate decarboxylase (EC 4.1.1.23). Genes: pyrF (D7D94_03870, A0A6I6DPM4)
  orotidine 5'-phosphate + H(+) = UMP + CO2 [RHEA:11596]

Pathway: UMP biosynthesis via de novo pathway (pyrimidine metabolism) in Microbacterium oryzae.
